Lipid metabolism > sphingolipid metabolism > sphingolipid homeostasis > ceramidase activities > neutral ceramidase (NCER)
Manihot esculenta, MapMan bin assignment (MapMan store resource 540)

Identifier: 5.4.6.1.1
Parent bin: Lipid metabolism > sphingolipid metabolism > sphingolipid homeostasis > ceramidase activities

Genes assigned to this bin (3):
- LOC110615099 (neutral ceramidase 2)
- LOC110609247 (neutral ceramidase 1)
- LOC110617466 (neutral ceramidase 1)
